# Cell cycle organisation > cytokinesis > preprophase microtubule organization > TON1-TRM-PP2A (TTP) preprophase band formation complex > component TRM

Organism: Secale cereale
Source: MapMan bin assignment (PLAZA 5.0)

Genes assigned to this bin (2):
- GWHGASIY007409
- GWHGASIY008399

Identifier: 13.4.1.2.2
Parent bin: Cell cycle organisation > cytokinesis > preprophase microtubule organization > TON1-TRM-PP2A (TTP) preprophase band formation complex
